L-histidine degradation into L-glutamate in Saonia flava

Class: Amino-acid degradation. Proteins placed by automatic annotation (unreviewed entries).

Sub-pathway: N-formimidoyl-L-glutamate from L-histidine
Step 1 of 3: histidine ammonia-lyase (EC 4.3.1.3). Genes: GGR42_001529 (A0A846QV18)
  L-histidine = trans-urocanate + NH4(+) [RHEA:21232]
Step 2 of 3: urocanate hydratase (EC 4.2.1.49). Genes: GGR42_001531 (A0A846R2M1)
  4-imidazolone-5-propanoate = trans-urocanate + H2O [RHEA:13101]
